Guanine degradation in Hydrogenophaga intermedia

Class: Purine metabolism. Proteins placed by automatic annotation (unreviewed entries).

Sub-pathway: xanthine from guanine
Step 1 of 1: guanine deaminase (EC 3.5.4.3). Genes: BN948_02452 (A0A1L1PTP5)
  guanine + H2O + H(+) = xanthine + NH4(+) [RHEA:14665]
